MapMan bin: Cell cycle organisation > mitosis and meiosis > meiotic recombination > meiotic crossover > FANCM-MHF DNA remodeling complex > component MHF2
Species: Daucus carota
Database: MapMan bin assignment (PLAZA 5.0)
Identifier: 13.3.5.5.4.3
Parent bin: Cell cycle organisation > mitosis and meiosis > meiotic recombination > meiotic crossover > FANCM-MHF DNA remodeling complex

Genes assigned to this bin (1):
- DCAR_007459
